Transport, periplasmatic in Aeromonas veronii TH0426 (part 2 of 2)
Subsystem of AGORA2 Aeromonas veronii TH0426, a genome-scale metabolic model of Aeromonas veronii TH0426, version 2.01. It holds 276 reactions.

reaction | equation | compartment | EC | gene rule | PMID
GLYPHEtex: Glycylphenylalanine diffusion extracellular to periplasm | Glycylphenylalanine [extracellular space] <=> Glycylphenylalanine [periplasm] | several | - | - | -
GLYPHEabcpp: Glycyl-L-phenylalanine transport via ABC system, periplasmatic | ATP [cytosol] + Glycylphenylalanine [periplasm] + Water [cytosol] => ADP [cytosol] + Glycylphenylalanine [cytosol] + proton [cytosol] + hydrogenphosphate [cytosol] | several | - | - | -
GLYPROtex: Glycylproline diffusion extracellular to periplasm | Glycylproline [extracellular space] <=> Glycylproline [periplasm] | several | - | - | -
GLYPROabcpp: Glycyl-L-proline transport via ABC system, periplasmatic | ATP [cytosol] + Glycylproline [periplasm] + Water [cytosol] => ADP [cytosol] + Glycylproline [cytosol] + proton [cytosol] + hydrogenphosphate [cytosol] | several | - | - | -
GLYTYRtex: Glycyl-L-tyrosine diffusion extracellular to periplasm | Glycyl-L-tyrosine [extracellular space] <=> Glycyl-L-tyrosine [periplasm] | several | - | - | -
GLYTYRabcpp: Glycyl-L-tyrosine transport via ABC system, periplasmatic | ATP [cytosol] + Glycyl-L-tyrosine [periplasm] + Water [cytosol] => ADP [cytosol] + Glycyl-L-tyrosine [cytosol] + proton [cytosol] + hydrogenphosphate [cytosol] | several | - | - | -
H2Otex: Water diffusion extracellular to periplasm | Water [extracellular space] <=> Water [periplasm] | several | - | - | -
H2Otpp: H2O Transport via Diffusion, periplasmatic | Water [periplasm] <=> Water [cytosol] | several | - | - | -
HDCAtex: Hexadecanoate (n-C16:0) diffusion extracellular to periplasm | Hexadecanoate (n-C16:0) [extracellular space] <=> Hexadecanoate (n-C16:0) [periplasm] | several | - | - | -
HDCAt2pp: Hexadecanoate transport via proton symport, periplasmatic | proton [periplasm] + Hexadecanoate (n-C16:0) [periplasm] => proton [cytosol] + Hexadecanoate (n-C16:0) [cytosol] | several | - | - | -
HG2abcpp: Mercury (Hg+2) ABC transporter, periplasmatic | ATP [cytosol] + Water [cytosol] + Hg2+ [cytosol] => ADP [cytosol] + proton [cytosol] + Hg2+ [periplasm] + hydrogenphosphate [cytosol] | several | - | - | -
HG2tex: Hg2+ diffusion extracellular to periplasm | Hg2+ [extracellular space] <=> Hg2+ [periplasm] | several | - | - | -
HIS_Ltex: L-histidine diffusion extracellular to periplasm | L-histidine [extracellular space] <=> L-histidine [periplasm] | several | - | - | -
HISabcpp: L-histidine transport via ABC system, periplasmatic | ATP [cytosol] + Water [cytosol] + L-histidine [periplasm] => ADP [cytosol] + proton [cytosol] + L-histidine [cytosol] + hydrogenphosphate [cytosol] | several | 3.6.3.21 | - | -
HXANtex: Hypoxanthine diffusion extracellular to periplasm | Hypoxanthine [extracellular space] <=> Hypoxanthine [periplasm] | several | - | - | -
HYXNtpp: Hypoxanthine Transport, periplasmatic | Hypoxanthine [periplasm] <=> Hypoxanthine [cytosol] | several | - | - | -
Htex: proton diffusion extracellular to periplasm | proton [extracellular space] <=> proton [periplasm] | several | - | - | -
ILE_Ltex: L-isoleucine diffusion extracellular to periplasm | L-isoleucine [extracellular space] <=> L-isoleucine [periplasm] | several | - | - | -
ILEabcpp: L-isoleucine transport via ABC system, periplasmatic | ATP [cytosol] + Water [cytosol] + L-isoleucine [periplasm] => ADP [cytosol] + proton [cytosol] + L-isoleucine [cytosol] + hydrogenphosphate [cytosol] | several | - | - | -
ILEt2rpp: L-isoleucine reversible transport via proton symport, periplasmatic | proton [periplasm] + L-isoleucine [periplasm] <=> proton [cytosol] + L-isoleucine [cytosol] | several | - | - | -
INDOLEtex: Indole diffusion extracellular to periplasm | Indole [extracellular space] <=> Indole [periplasm] | several | - | - | -
INDOLEt2rpp: Indole transport via proton symport, reversible, periplasmatic | proton [periplasm] + Indole [periplasm] <=> proton [cytosol] + Indole [cytosol] | several | - | - | -
LAC_Dtex: D-lactate diffusion extracellular to periplasm | D-lactate [extracellular space] <=> D-lactate [periplasm] | several | - | - | -
D_LACt2pp: D-Lactate Transport via Proton Symport, periplasmatic | proton [periplasm] + D-lactate [periplasm] <=> proton [cytosol] + D-lactate [cytosol] | several | - | - | -
LEU_Ltex: L-leucine diffusion extracellular to periplasm | L-leucine [extracellular space] <=> L-leucine [periplasm] | several | - | - | -
LEUabcpp: L-leucine transport via ABC system, periplasmatic | ATP [cytosol] + Water [cytosol] + L-leucine [periplasm] => ADP [cytosol] + proton [cytosol] + L-leucine [cytosol] + hydrogenphosphate [cytosol] | several | - | - | -
LEUt2rpp: L-leucine reversible transport via proton symport, periplasmatic | proton [periplasm] + L-leucine [periplasm] <=> proton [cytosol] + L-leucine [cytosol] | several | - | - | -
MALTHXtex: Maltohexaose diffusion extracellular to periplasm | Maltohexaose [extracellular space] <=> Maltohexaose [periplasm] | several | - | - | -
MALTHXabcpp: maltohexaose transport via ABC system, periplasmatic | ATP [cytosol] + Water [cytosol] + Maltohexaose [periplasm] => ADP [cytosol] + proton [cytosol] + Maltohexaose [cytosol] + hydrogenphosphate [cytosol] | several | - | - | -
MALTTRtex: maltotriose diffusion extracellular to periplasm | maltotriose [extracellular space] <=> maltotriose [periplasm] | several | - | - | -
MALTTRabcpp: Maltotriose transport via ABC system, periplasmatic | ATP [cytosol] + Water [cytosol] + maltotriose [periplasm] => ADP [cytosol] + proton [cytosol] + maltotriose [cytosol] + hydrogenphosphate [cytosol] | several | 3.6.3 | - | -
MALTtex: Maltose diffusion extracellular to periplasm | Maltose [extracellular space] <=> Maltose [periplasm] | several | - | - | -
MALTabcpp: maltose transport via ABC system, periplasmatic | ATP [cytosol] + Water [cytosol] + Maltose [periplasm] => ADP [cytosol] + proton [cytosol] + Maltose [cytosol] + hydrogenphosphate [cytosol] | several | 3.6.3.19 | - | -
MALTptspp: maltose transport via PEP:Pyr PTS, periplasmatic | Maltose [periplasm] + Phosphoenolpyruvate [cytosol] => Maltose 6-phosphate [cytosol] + Pyruvate [cytosol] | several | - | - | -
MAL_Ltex: (S)-malate(2-) diffusion extracellular to periplasm | L-malate [extracellular space] <=> L-malate [periplasm] | several | - | - | -
MALt2_2pp: Malate transport via proton symport (2 H), periplasmatic | 2 proton [periplasm] + L-malate [periplasm] => 2 proton [cytosol] + L-malate [cytosol] | several | - | - | -
MAN6Ptex: D-Mannose 6-phosphate diffusion extracellular to periplasm | D-Mannose 6-phosphate [extracellular space] <=> D-Mannose 6-phosphate [periplasm] | several | - | - | -
MAN6Pt6_2pp: Mannose-6-phosphate transport via phosphate antiport, periplasmatic | D-Mannose 6-phosphate [periplasm] + 2 hydrogenphosphate [cytosol] => D-Mannose 6-phosphate [cytosol] + 2 hydrogenphosphate [periplasm] | several | - | - | -
MANTRtex: mannotriose (beta-1,4) diffusion extracellular to periplasm | mannotriose (beta-1,4) [extracellular space] <=> mannotriose (beta-1,4) [periplasm] | several | - | - | -
MANTRabcpp: mannotriose transport via ABC transporter, periplasmatic | ATP [cytosol] + Water [cytosol] + mannotriose (beta-1,4) [periplasm] => ADP [cytosol] + proton [cytosol] + mannotriose (beta-1,4) [cytosol] + hydrogenphosphate [cytosol] | several | - | - | -
MANtex: D-Mannose diffusion extracellular to periplasm | D-Mannose [extracellular space] <=> D-Mannose [periplasm] | several | - | - | -
MANabcpp: mannose transport via ABC transporter, periplasmatic | ATP [cytosol] + Water [cytosol] + D-Mannose [periplasm] => ADP [cytosol] + proton [cytosol] + D-Mannose [cytosol] + hydrogenphosphate [cytosol] | several | - | - | -
MANptspp: D-mannose transport via PEP:Pyr PTS, periplasmatic | D-Mannose [periplasm] + Phosphoenolpyruvate [cytosol] => D-Mannose 6-phosphate [cytosol] + Pyruvate [cytosol] | several | - | - | -
METALAtex: L-methionyl-L-alanine diffusion extracellular to periplasm | L-methionyl-L-alanine [extracellular space] <=> L-methionyl-L-alanine [periplasm] | several | - | - | -
METALAabcpp: L-methionyl-L-alanine transport via ABC system, periplasmatic | ATP [cytosol] + Water [cytosol] + L-methionyl-L-alanine [periplasm] => ADP [cytosol] + proton [cytosol] + L-methionyl-L-alanine [cytosol] + hydrogenphosphate [cytosol] | several | - | - | -
METSOX_R_Ltex: L-methionine-R-sulfoxide diffusion extracellular to periplasm | L-methionine-R-sulfoxide [extracellular space] <=> L-methionine-R-sulfoxide [periplasm] | several | - | - | -
METSOX2abcpp: L-methionine R-oxide transport via ABC system, periplasmatic | ATP [cytosol] + Water [cytosol] + L-methionine-R-sulfoxide [periplasm] => ADP [cytosol] + proton [cytosol] + L-methionine-R-sulfoxide [cytosol] + hydrogenphosphate [cytosol] | several | - | - | -
METSOX_S_Ltex: L-Methionine Sulfoxide diffusion extracellular to periplasm | L-Methionine Sulfoxide [extracellular space] <=> L-Methionine Sulfoxide [periplasm] | several | - | - | -
METSOX1abcpp: L-methionine S-oxide transport via ABC system, periplasmatic | ATP [cytosol] + Water [cytosol] + L-Methionine Sulfoxide [periplasm] => ADP [cytosol] + proton [cytosol] + L-Methionine Sulfoxide [cytosol] + hydrogenphosphate [cytosol] | several | - | - | -
MET_Dtex: D-Methionine diffusion extracellular to periplasm | D-Methionine [extracellular space] <=> D-Methionine [periplasm] | several | - | - | -
METDabcpp: D-methionine transport via ABC system, periplasmatic | ATP [cytosol] + Water [cytosol] + D-Methionine [periplasm] => ADP [cytosol] + proton [cytosol] + D-Methionine [cytosol] + hydrogenphosphate [cytosol] | several | - | - | -
MET_Ltex: L-methionine diffusion extracellular to periplasm | L-methionine [extracellular space] <=> L-methionine [periplasm] | several | - | - | -
METabcpp: L-methionine transport via ABC system, periplasmatic | ATP [cytosol] + Water [cytosol] + L-methionine [periplasm] => ADP [cytosol] + proton [cytosol] + L-methionine [cytosol] + hydrogenphosphate [cytosol] | several | - | - | -
MG2tex: magnesium diffusion extracellular to periplasm | magnesium [extracellular space] <=> magnesium [periplasm] | several | - | - | -
MG2abcpp: magnesium transport via ABC system, periplasmatic | ATP [cytosol] + Water [cytosol] + magnesium [periplasm] => ADP [cytosol] + proton [cytosol] + magnesium [cytosol] + hydrogenphosphate [cytosol] | several | - | - | -
MGt5pp: magnesium transport in/out via permease (no H+), periplasmatic | magnesium [cytosol] <=> magnesium [periplasm] | several | - | - | -
MN2tex: Mn2+ diffusion extracellular to periplasm | Mn2+ [extracellular space] <=> Mn2+ [periplasm] | several | - | - | -
MNt2pp: manganese transport in via proton symport, periplasmatic | proton [periplasm] + Mn2+ [periplasm] => proton [cytosol] + Mn2+ [cytosol] | several | - | - | -
MNLtex: D-Mannitol diffusion extracellular to periplasm | D-Mannitol [extracellular space] <=> D-Mannitol [periplasm] | several | - | - | -
MNLptspp: mannitol transport via PEP:Pyr PTS, periplasmatic | D-Mannitol [periplasm] + Phosphoenolpyruvate [cytosol] => D-Mannitol 1-phosphate [cytosol] + Pyruvate [cytosol] | several | - | - | -
NA1tex: Sodium diffusion extracellular to periplasm | Sodium [extracellular space] <=> Sodium [periplasm] | several | - | - | -
NAt3_1pp: Sodium Proton Antiporter (H:Na Is 1:1), periplasmatic | proton [periplasm] + Sodium [cytosol] <=> proton [cytosol] + Sodium [periplasm] | several | - | - | -
NH4tbpp: Transport of Ammonium ion, periplasmatic | Ammonium [periplasm] <=> Ammonium [cytosol] | several | - | - | -
NH4tex: Ammonium diffusion extracellular to periplasm | Ammonium [extracellular space] <=> Ammonium [periplasm] | several | - | - | -
NMNtex: NMN diffusion extracellular to periplasm | NMN [extracellular space] <=> NMN [periplasm] | several | - | - | -
NMNPpp: NMN permease, periplasmatic | NMN [periplasm] => NMN [cytosol] | several | - | - | -
O2t5ipp: O2 transport in via diffusion, periplasmatic | O2 [periplasm] => O2 [cytosol] | several | - | - | -
O2tex: O2 diffusion extracellular to periplasm | O2 [extracellular space] <=> O2 [periplasm] | several | - | - | -
OCDCAtex: octadecanoate (n-C18:0) diffusion extracellular to periplasm | octadecanoate (n-C18:0) [extracellular space] <=> octadecanoate (n-C18:0) [periplasm] | several | - | - | -
OCDCAt2pp: Octadecanoate transport via proton symport, periplasmatic | proton [periplasm] + octadecanoate (n-C18:0) [periplasm] => proton [cytosol] + octadecanoate (n-C18:0) [cytosol] | several | - | - | -
OXAtepp: Oxalate secretion by diffusion, periplasmatic | oxalate(2-) [cytosol] => oxalate(2-) [periplasm] | several | - | - | -
OXAtex: oxalate(2-) diffusion extracellular to periplasm | oxalate(2-) [extracellular space] <=> oxalate(2-) [periplasm] | several | - | - | -
PBtex: Lead diffusion extracellular to periplasm | Lead [extracellular space] <=> Lead [periplasm] | several | - | - | -
PBtpp: Lead (Pb+2) ABC transporter, periplasmatic | ATP [cytosol] + Water [cytosol] + Lead [cytosol] => ADP [cytosol] + proton [cytosol] + Lead [periplasm] + hydrogenphosphate [cytosol] | several | - | - | -
PHEMEtex: Protoheme diffusion extracellular to periplasm | Protoheme [extracellular space] <=> Protoheme [periplasm] | several | - | - | -
HEMEtipp: Heme transport via ABC system, periplasmatic | ATP [cytosol] + Water [cytosol] + Protoheme [periplasm] => ADP [cytosol] + proton [cytosol] + Protoheme [cytosol] + hydrogenphosphate [cytosol] | several | - | - | -
PHE_Ltex: L-phenylalanine diffusion extracellular to periplasm | L-phenylalanine [extracellular space] <=> L-phenylalanine [periplasm] | several | - | - | -
PHEt2rpp: L-phenylalanine reversible transport via proton symport, periplasmatic | proton [periplasm] + L-phenylalanine [periplasm] <=> proton [cytosol] + L-phenylalanine [cytosol] | several | - | - | -
PIabcpp: phosphate transport via ABC system, periplasmatic | ATP [cytosol] + Water [cytosol] + hydrogenphosphate [periplasm] => ADP [cytosol] + proton [cytosol] + 2 hydrogenphosphate [cytosol] | several | - | - | -
PIt6bipp: PIt6b irreversible, periplasmatic | proton [periplasm] + hydrogenphosphate [periplasm] => proton [cytosol] + hydrogenphosphate [cytosol] | several | - | - | -
PIt7irpp: PIt7ir, periplasmatic | 3 Sodium [periplasm] + hydrogenphosphate [periplasm] => 3 Sodium [cytosol] + hydrogenphosphate [cytosol] | several | - | - | -
PItex: hydrogenphosphate diffusion extracellular to periplasm | hydrogenphosphate [extracellular space] <=> hydrogenphosphate [periplasm] | several | - | - | -
PNTO_Rtex: (R)-Pantothenate diffusion extracellular to periplasm | (R)-Pantothenate [extracellular space] <=> (R)-Pantothenate [periplasm] | several | - | - | -
PNTOt4pp: Pantothenate sodium symporter, periplasmatic | Sodium [periplasm] + (R)-Pantothenate [periplasm] => Sodium [cytosol] + (R)-Pantothenate [cytosol] | several | - | - | -
PPItepp: Diphosphate exporter, periplasmatic | Diphosphate [cytosol] => Diphosphate [periplasm] | several | - | - | -
PPItex: Diphosphate diffusion extracellular to periplasm | Diphosphate [extracellular space] <=> Diphosphate [periplasm] | several | - | - | -
PPPNtex: Phenylpropanoate diffusion extracellular to periplasm | Phenylpropanoate [extracellular space] <=> Phenylpropanoate [periplasm] | several | - | - | -
PPPNt2rpp: 3-phenylpropionate transport via proton symport, reversible, periplasmatic | proton [periplasm] + Phenylpropanoate [periplasm] <=> proton [cytosol] + Phenylpropanoate [cytosol] | several | - | - | -
PRO_Ltex: L-proline diffusion extracellular to periplasm | L-proline [extracellular space] <=> L-proline [periplasm] | several | - | - | -
PROPAT4tepp: Transport of Proline via Pat4, periplasmatic | L-proline [periplasm] <=> L-proline [cytosol] | several | - | - | -
PROt2pp: L proline transport in via proton symport, periplasmatic | proton [periplasm] + L-proline [periplasm] => proton [cytosol] + L-proline [cytosol] | several | - | - | -
PROt4pp: Na+/Proline-L Symporter, periplasmatic | Sodium [periplasm] + L-proline [periplasm] => Sodium [cytosol] + L-proline [cytosol] | several | - | - | -
PTRCtex: Putrescine diffusion extracellular to periplasm | Putrescine [extracellular space] <=> Putrescine [periplasm] | several | - | - | -
PTRCabcpp: Putrescine-ABC transport, periplasmatic | ATP [cytosol] + Water [cytosol] + Putrescine [periplasm] => ADP [cytosol] + proton [cytosol] + hydrogenphosphate [cytosol] + Putrescine [cytosol] | several | 3.6.3.31 | - | -
RIBFLVtex: Riboflavin diffusion extracellular to periplasm | Riboflavin [extracellular space] <=> Riboflavin [periplasm] | several | - | - | -
RIBFLVt2rpp: riboflavin transport in via proton symport reversible, periplasmatic | proton [periplasm] + Riboflavin [periplasm] <=> proton [cytosol] + Riboflavin [cytosol] | several | - | - | -
RIB_Dtex: D-ribose diffusion extracellular to periplasm | D-ribose [extracellular space] <=> D-ribose [periplasm] | several | - | - | -
RIBabcpp: D-ribose transport via ABC system, periplasmatic | ATP [cytosol] + Water [cytosol] + D-ribose [periplasm] => ADP [cytosol] + proton [cytosol] + hydrogenphosphate [cytosol] + D-ribose [cytosol] | several | 3.6.3.17 | - | -
RIBABCtepp: D-ribose transport out via ABC system, periplasmatic | ATP [cytosol] + Water [cytosol] + D-ribose [cytosol] => ADP [cytosol] + proton [cytosol] + hydrogenphosphate [cytosol] + D-ribose [periplasm] | several | - | - | -
SALCNtex: Salicin diffusion extracellular to periplasm | Salicin [extracellular space] <=> Salicin [periplasm] | several | - | - | -
SALCptspp: salicin transport via PEP:Pyr PTS, periplasmatic | Phosphoenolpyruvate [cytosol] + Salicin [periplasm] => Pyruvate [cytosol] + Salicin 6-phosphate [cytosol] | several | - | - | -
SBT_Dtex: D-glucitol diffusion extracellular to periplasm | D-glucitol [extracellular space] <=> D-glucitol [periplasm] | several | - | - | -
SBTptspp: D sorbitol transport via PEPPyr PTS, periplasmatic | Phosphoenolpyruvate [cytosol] + D-glucitol [periplasm] => Pyruvate [cytosol] + D-Sorbitol 6-phosphate [cytosol] | several | - | - | -
SER_Ltex: L-serine diffusion extracellular to periplasm | L-serine [extracellular space] <=> L-serine [periplasm] | several | - | - | -
SERt2rpp: L-serine reversible transport via proton symport, periplasmatic | proton [periplasm] + L-serine [periplasm] <=> proton [cytosol] + L-serine [cytosol] | several | - | - | -
SHEMEtex: Siroheme diffusion extracellular to periplasm | Siroheme [extracellular space] <=> Siroheme [periplasm] | several | - | - | -
SHEMEabcpp: Siroheme transport via ABC system, periplasmatic | ATP [cytosol] + Water [cytosol] + Siroheme [periplasm] => ADP [cytosol] + proton [cytosol] + hydrogenphosphate [cytosol] + Siroheme [cytosol] | several | - | - | -
SO4tex: sulfate diffusion extracellular to periplasm | sulfate [extracellular space] <=> sulfate [periplasm] | several | - | - | -
SULabcpp: sulfate transport via ABC system, periplasmatic | ATP [cytosol] + Water [cytosol] + sulfate [periplasm] => ADP [cytosol] + proton [cytosol] + hydrogenphosphate [cytosol] + sulfate [cytosol] | several | 3.6.3.25 | - | -
SPMDtex: Spermidine diffusion extracellular to periplasm | Spermidine [extracellular space] <=> Spermidine [periplasm] | several | - | - | -
SPMDabcpp: spermidine transport via ABC system, periplasmatic | ATP [cytosol] + Water [cytosol] + Spermidine [periplasm] => ADP [cytosol] + proton [cytosol] + hydrogenphosphate [cytosol] + Spermidine [cytosol] | several | 3.6.3.31 | - | -
SUCCtex: Succinate diffusion extracellular to periplasm | Succinate [extracellular space] <=> Succinate [periplasm] | several | - | - | -
SUCCt2_2pp: succinate transport via proton symport (2 H), periplasmatic | 2 proton [periplasm] + Succinate [periplasm] => 2 proton [cytosol] + Succinate [cytosol] | several | - | - | -
SUCCt2rpp: succinate transport via proton symport, periplasmatic | proton [periplasm] + Succinate [periplasm] <=> proton [cytosol] + Succinate [cytosol] | several | - | - | -
SUCCt2_3pp: Succintate transport via proton symport (3 H), periplasmatic | 3 proton [periplasm] + Succinate [periplasm] => 3 proton [cytosol] + Succinate [cytosol] | several | - | - | -
SUCRtex: Sucrose diffusion extracellular to periplasm | Sucrose [extracellular space] <=> Sucrose [periplasm] | several | - | - | -
SUCptspp: sucrose transport via PEP:Pyr PTS, periplasmatic | Phosphoenolpyruvate [cytosol] + Sucrose [periplasm] => Pyruvate [cytosol] + Sucrose 6-phosphate [cytosol] | several | - | - | -
THMtex: Thiamin diffusion extracellular to periplasm | Thiamin [extracellular space] <=> Thiamin [periplasm] | several | - | - | -
THMabcpp: thiamine transport via ABC system, periplasmatic | ATP [cytosol] + Water [cytosol] + Thiamin [periplasm] => ADP [cytosol] + proton [cytosol] + hydrogenphosphate [cytosol] + Thiamin [cytosol] | several | - | - | -
THR_Ltex: L-threonine diffusion extracellular to periplasm | L-threonine [extracellular space] <=> L-threonine [periplasm] | several | - | - | -
THRt2rpp: L-threonine reversible transport via proton symport, periplasmatic | proton [periplasm] + L-threonine [periplasm] <=> proton [cytosol] + L-threonine [cytosol] | several | - | - | -
TMAOtex: Trimethylamine N-oxide diffusion extracellular to periplasm | Trimethylamine N-oxide [extracellular space] <=> Trimethylamine N-oxide [periplasm] | several | - | - | -
TMAtex: trimethylamine diffusion extracellular to periplasm | trimethylamine [extracellular space] <=> trimethylamine [periplasm] | several | - | - | -
TREtex: Trehalose diffusion extracellular to periplasm | Trehalose [extracellular space] <=> Trehalose [periplasm] | several | - | - | -
TREptspp: trehalose transport via PEP:Pyr PTS, periplasmatic | Phosphoenolpyruvate [cytosol] + Trehalose [periplasm] => Pyruvate [cytosol] + alpha,alpha-Trehalose 6-phosphate [cytosol] | several | 2.7.1.69 | - | -
TRP_Ltex: L-tryptophan diffusion extracellular to periplasm | L-tryptophan [extracellular space] <=> L-tryptophan [periplasm] | several | - | - | -
TRPt2rpp: L-tryptophan reversible transport via proton symport, periplasmatic | proton [periplasm] + L-tryptophan [periplasm] <=> proton [cytosol] + L-tryptophan [cytosol] | several | - | - | -
TSULtex: thiosulfate(2-) diffusion extracellular to periplasm | thiosulfate(2-) [extracellular space] <=> thiosulfate(2-) [periplasm] | several | - | - | -
TSULabcpp: thiosulfate transport via ABC system, periplasmatic | ATP [cytosol] + Water [cytosol] + thiosulfate(2-) [periplasm] => ADP [cytosol] + proton [cytosol] + hydrogenphosphate [cytosol] + thiosulfate(2-) [cytosol] | several | 3.6.3.25 | - | -
TTDCAtex: tetradecanoate (n-C14:0) diffusion extracellular to periplasm | tetradecanoate (n-C14:0) [extracellular space] <=> tetradecanoate (n-C14:0) [periplasm] | several | - | - | -
TTDCAt2pp: Tetradecanoate transport via proton symport, periplasmatic | proton [periplasm] + tetradecanoate (n-C14:0) [periplasm] => proton [cytosol] + tetradecanoate (n-C14:0) [cytosol] | several | - | - | -
TYR_Ltex: L-tyrosine diffusion extracellular to periplasm | L-tyrosine [extracellular space] <=> L-tyrosine [periplasm] | several | - | - | -
TYRt2rpp: L-tyrosine reversible transport via proton symport, periplasmatic | proton [periplasm] + L-tyrosine [periplasm] <=> proton [cytosol] + L-tyrosine [cytosol] | several | - | - | -
URAtex: uracil diffusion extracellular to periplasm | uracil [extracellular space] <=> uracil [periplasm] | several | - | - | -
URAt2pp: uracil transport in via proton symport, periplasmatic | proton [periplasm] + uracil [periplasm] => proton [cytosol] + uracil [cytosol] | several | - | - | -
VAL_Ltex: L-valine diffusion extracellular to periplasm | L-valine [extracellular space] <=> L-valine [periplasm] | several | - | - | -
VALabcpp: L-valine transport via ABC system, periplasmatic | ATP [cytosol] + Water [cytosol] + L-valine [periplasm] => ADP [cytosol] + proton [cytosol] + hydrogenphosphate [cytosol] + L-valine [cytosol] | several | - | - | -
VALt2rpp: L-valine reversible transport via proton symport, periplasmatic | proton [periplasm] + L-valine [periplasm] <=> proton [cytosol] + L-valine [cytosol] | several | - | - | -
XANtex: Xanthine diffusion extracellular to periplasm | Xanthine [extracellular space] <=> Xanthine [periplasm] | several | - | - | -
XANt2pp: xanthine transport in via proton symport, periplasmatic | proton [periplasm] + Xanthine [periplasm] => proton [cytosol] + Xanthine [cytosol] | several | - | - | -